Organism: Aspergillus chevalieri. Proteins placed by automatic annotation (unreviewed entries).

Sub-pathway: S-methyl-5-thio-alpha-D-ribose 1-phosphate from S-methyl-5'-thioadenosine (phosphorylase route)
Step 1 of 1: S-methyl-5'-thioadenosine phosphorylase (EC 2.4.2.28). Genes: MEU1 (ACHE_80670S, A0A7R7VXZ1)
  S-methyl-5'-thioadenosine + phosphate = 5-(methylsulfanyl)-alpha-D-ribose 1-phosphate + adenine [RHEA:11852]

Sub-pathway: L-methionine from S-methyl-5-thio-alpha-D-ribose 1-phosphate
Step 1 of 6: S-methyl-5-thioribose-1-phosphate isomerase (EC 5.3.1.23). Genes: MRI1 (ACHE_20425A, A0A7R7VIF0)
  5-(methylsulfanyl)-alpha-D-ribose 1-phosphate = 5-(methylsulfanyl)-D-ribulose 1-phosphate [RHEA:19989]
Step 2 of 6: methylthioribulose 1-phosphate dehydratase (EC 4.2.1.109). Genes: MDE1 (ACHE_10329A, A0A7R7VET2)
  5-(methylsulfanyl)-D-ribulose 1-phosphate = 5-methylsulfanyl-2,3-dioxopentyl phosphate + H2O [RHEA:15549]
Step 5 of 6: acireductone dioxygenase (Fe(2+)-requiring) (EC 1.13.11.54); acireductone dioxygenase (Ni(2+)-requiring) (EC 1.13.11.53). Genes: ADI1 (ACHE_50180S, A0A7R7ZQ62)
  1,2-dihydroxy-5-(methylsulfanyl)pent-1-en-3-one + O2 = 4-methylsulfanyl-2-oxobutanoate + formate + 2 H(+) [RHEA:24504]
  1,2-dihydroxy-5-(methylsulfanyl)pent-1-en-3-one + O2 = 3-(methylsulfanyl)propanoate + CO + formate + 2 H(+) [RHEA:14161]

Pathway: L-methionine biosynthesis via salvage pathway (amino-acid biosynthesis) in Aspergillus chevalieri.
